# Lysine degradation - Flammeovirga sp. MY04
KEGG pathway flm00310
Organism: Flammeovirga sp. MY04 (Prokaryotes > Bacteria > Bacteroidota > Flammeovirga)
The steps and any description are KEGG's general ones. This genome's genes are matched to them by orthology.
Class: Metabolism > Amino acid metabolism

[Reactions]
5-Oxopentanoate <=> Glutarate. 5-Oxopentanoate + NAD+ + H2O <=> Glutarate + NADH + H+ (R02401, EC 1.2.1.20). Catalysed by succinate-semialdehyde dehydrogenase / glutarate-semialdehyde dehydrogenase: MY04_1484, MY04_5028, MY04_5047.
(S)-2-Hydroxyglutarate => 2-Oxoglutarate. (S)-2-Hydroxyglutarate + Quinone <=> 2-Oxoglutarate + Hydroquinone (R12217, EC 1.1.5.13). Catalysed by (S)-2-hydroxyglutarate dehydrogenase: lhgO (MY04_1615).
Glutaryl-CoA => Crotonoyl-CoA. Glutaryl-CoA + Electron-transferring flavoprotein <=> Crotonoyl-CoA + Reduced electron-transferring flavoprotein + CO2 (R02488, EC 1.3.8.6). Catalysed by glutaryl-CoA dehydrogenase: MY04_0772.
Acetoacetyl-CoA => Acetyl-CoA. 2 Acetyl-CoA <=> CoA + Acetoacetyl-CoA (R00238, EC 2.3.1.9). Catalysed by acetyl-CoA C-acetyltransferase: MY04_1563.
L-2-Aminoadipate 6-semialdehyde <=> L-2-Aminoadipate (R13037). Catalysed by L-aminoadipate-semialdehyde dehydrogenase: MY04_0256.
[Dihydrolipoyllysine-residue succinyltransferase] S-glutaryldihydrolipoyllysine => Glutaryl-CoA. Glutaryl-CoA + Enzyme N6-(dihydrolipoyl)lysine <=> CoA + [Dihydrolipoyllysine-residue succinyltransferase] S-glutaryldihydrolipoyllysine (R02571, EC 2.3.1.61). Catalysed by 2-oxoglutarate dehydrogenase E2 component (dihydrolipoamide succinyltransferase): odhB (MY04_1443), MY04_2598.
Enzyme N6-(dihydrolipoyl)lysine => Enzyme N6-(lipoyl)lysine. Enzyme N6-(dihydrolipoyl)lysine + NAD+ <=> Enzyme N6-(lipoyl)lysine + NADH + H+ (R07618, EC 1.8.1.4). Catalysed by dihydrolipoyl dehydrogenase: lpdA (MY04_1442), lpdA (MY04_3478).
4-Trimethylammoniobutanal => 4-Trimethylammoniobutanoate. 4-Trimethylammoniobutanal + NAD+ + H2O <=> 4-Trimethylammoniobutanoate + NADH + H+ (R03283, EC 1.2.1.3). Catalysed by aldehyde dehydrogenase (NAD+): MY04_1482, MY04_2374, MY04_3142.
